EMBL GEMs Leucobacter chromiiresistens JG 31: Fatty acid activation
Organism: Leucobacter chromiiresistens JG 31
3 reactions and 3 genes.
The model file names no subsystems; reactions are grouped by the subsystem or pathway that their identifiers have in BiGG, VMH, KEGG or MetaCyc, so a group may be only a fragment of its pathway.

reaction | equation | compartment | EC | gene rule | PMID
Fatty acid  CoA ligase  hexadecanoate | ATP + CoA + Hexadecanoate (n-C16:0) => AMP + Palmitoyl-CoA (n-C16:0CoA) + Diphosphate | cytosol | 6.2.1.3 | WP_010154671.1 or WP_010155937.1 or WP_010157378.1 | -
Fatty acid  CoA ligase  hexadecenoate | ATP + CoA + Hexadecenoate (n-C16:1) => AMP + Hexadecenoyl-CoA (n-C16:1CoA) + Diphosphate | cytosol | - | WP_010154671.1 or WP_010155937.1 | -
Fatty acid  CoA ligase  octadecenoate | ATP + CoA + Octadecenoate (n-C18:1) => AMP + Octadecenoyl-CoA (n-C18:1CoA) + Diphosphate | cytosol | - | WP_010154671.1 or WP_010155937.1 | -

Genes: WP_010154671.1, WP_010155937.1, WP_010157378.1